Vesicle trafficking > multi-pathway trafficking regulation > target membrane fusion
Solanum lycopersicum, MapMan bin assignment (MapMan store resource 539)

Identifier: 22.5.3
Parent bin: Vesicle trafficking > multi-pathway trafficking regulation
Child terms with annotated genes: Vesicle trafficking > multi-pathway trafficking regulation > target membrane fusion > SNARE membrane fusion complexes (59); Vesicle trafficking > multi-pathway trafficking regulation > target membrane fusion > regulation (8)

Vesicle trafficking > multi-pathway trafficking regulation > target membrane fusion > SNARE membrane fusion complexes (59):
- LOC101245471 (vesicle-associated membrane protein)
- LOC101245755 (bet1-like protein At4g14600)
- LOC101245764 (bet1-like SNARE 1-1)
- LOC101246033 (syntaxin-61)
- LOC101246152 (syntaxin-22-like)
- LOC101247066 (Golgi SNAP receptor complex member 1-2)
- LOC101247988 (syntaxin-81-like)
- LOC101248280 (novel plant SNARE 13-like)
- LOC101248450 (syntaxin-22)
- LOC101248574 (putative SNAP25 homologous protein SNAP30)
- LOC101249033 (syntaxin-71)
- LOC101249333 (25.3 kDa vesicle transport protein SEC22-1)
- LOC101249373 (25.3 kDa vesicle transport protein SEC22-1)
- LOC101249911 (syntaxin-81)
- LOC101250531 (syntaxin-32)
- LOC101251106 (syntaxin-132)
- LOC101252023 (vesicle-associated membrane protein 724)
- LOC101252290 (syntaxin-related protein KNOLLE)
- LOC101252340 (syntaxin-51)
- LOC101252950 (vesicle-associated membrane protein)
- LOC101253216 (novel plant SNARE 11)
- LOC101255602 (phytolongin Phyl1.1)
- LOC101256196 (membrin-11)
- LOC101257054 (vesicle-trafficking protein SEC22)
- LOC101257479 (SNAP25 homologous protein SNAP33)
- LOC101259081 (putative vesicle-associated membrane protein 726)
- LOC101259184 (syntaxin-22)
- LOC101259211 (bet1-like protein At4g14600)
- LOC101259516 (phytolongin Phyl2.1)
- LOC101259553 (VAMP-like protein YKT61)
- LOC101259877 (vesicle-associated membrane protein)
- LOC101261994 (25.3 kDa vesicle transport protein SEC22-1)
- LOC101262338 (syntaxin-121)
- LOC101262735 (syntaxin-51)
- LOC101263154 (syntaxin-43)
- LOC101264019 (vesicle-associated membrane protein 711)
- LOC101264234 (syntaxin-22-like)
- LOC101264388 (vesicle-associated membrane protein 727)
- LOC101264438 (syntaxin-22)
- LOC101265370 (syntaxin-43)
- LOC101265526 (SNAP25 homologous protein SNAP33)
- LOC101266082 (syntaxin-132)
- LOC101266321 (vesicle transport v-SNARE 11)
- LOC101266651 (syntaxin-31)
- LOC101268550 (syntaxin-124)
- LOC101268613 (bet1-like SNARE 1-2)
- LOC104645739 (syntaxin-112)
- LOC104647326 (vesicle transport v-SNARE 12)
- Solyc01g056810
- Solyc01g109750
- Solyc05g040100
- Solyc06g065740
- Solyc06g074250
- Solyc09g090860
- Solyc10g008570
- Solyc10g081850
- Solyc11g069230
- Solyc12g014550
- Solyc12g098180

Vesicle trafficking > multi-pathway trafficking regulation > target membrane fusion > regulation (8):
LOC101248608, LOC101257625, Solyc01g104920, LOC101264935, LOC101266422, LOC101252084, LOC101264116, LOC101263814
